Organism: Haloferax volcanii DS2. Proteins placed by automatic annotation (unreviewed entries).

Sub-pathway: heme O from protoheme
Step 1 of 1: heme o synthase (EC 2.5.1.141). Genes: ctaB (HVO_1013, D4GVJ0)
  heme b + (2E,6E)-farnesyl diphosphate + H2O = Fe(II)-heme o + diphosphate [RHEA:28070]

Pathway: heme O biosynthesis (porphyrin-containing compound metabolism) in Haloferax volcanii DS2.
